Organism: Nosocomiicoccus ampullae DSM 19163, genome GCF_019357495.1 (Bacilli); 5 of 5 orthologous groups of one pathway present.

- GcvP1, Glycine cleavage system protein P (pyridoxal-binding), N-terminal domain (COG0403; EC 1.4.4.2): KPF49_RS03935 (WP_183674877.1, 447 aa)
  N(6)-[(R)-lipoyl]-L-lysyl-[glycine-cleavage complex H protein] + glycine + H(+) = N(6)-[(R)-S(8)-aminomethyldihydrolipoyl]-L-lysyl-[glycine-cleavage complex H protein] + CO2
- GcvP2, Glycine cleavage system protein P (pyridoxal-binding), C-terminal domain (COG1003; EC 1.4.4.2): KPF49_RS03940 (WP_183674874.1, 494 aa)
  N(6)-[(R)-lipoyl]-L-lysyl-[glycine-cleavage complex H protein] + glycine + H(+) = N(6)-[(R)-S(8)-aminomethyldihydrolipoyl]-L-lysyl-[glycine-cleavage complex H protein] + CO2
- GcvT, Glycine cleavage system protein T (aminomethyltransferase) (COG0404; EC 2.1.2.10): KPF49_RS03930 (WP_183674880.1, 357 aa), KPF49_RS07075 (WP_183673758.1, 336 aa)
  N(6)-[(R)-S(8)-aminomethyldihydrolipoyl]-L-lysyl-[protein] + (6S)-5,6,7,8-tetrahydrofolate = N(6)-[(R)-dihydrolipoyl]-L-lysyl-[protein] + (6R)-5,10-methylene-5,6,7,8-tetrahydrofolate + NH4(+)
- GcvH, Glycine cleavage system protein H (lipoate-binding) (COG0509): KPF49_RS01560 (WP_183673376.1, 126 aa), KPF49_RS06755 (WP_183673861.1, 111 aa)
- Lpd, Dihydrolipoyl dehydrogenase (COG1249; EC 1.8.1.4): KPF49_RS02275 (WP_183674068.1, 469 aa)
  N(6)-[(R)-dihydrolipoyl]-L-lysyl-[protein] + NAD(+) = N(6)-[(R)-lipoyl]-L-lysyl-[protein] + NADH + H(+)

Pathway or system: Glycine cleavage.
